Organism: Enterococcus florum. Proteins placed by automatic annotation (unreviewed entries).

Member: D-alanine--D-alanine ligase (EC 6.3.2.4). Genes: ddlA (NRIC_17890, A0A4P5PD16)
  2 D-alanine + ATP = D-alanyl-D-alanine + ADP + phosphate + H(+) [RHEA:11224]
Member: UDP-N-acetylmuramate dehydrogenase (EC 1.3.1.98). Genes: murB (NRIC_23240, A0A4P5PMH1)
  UDP-N-acetyl-alpha-D-muramate + NADP(+) = UDP-N-acetyl-3-O-(1-carboxyvinyl)-alpha-D-glucosamine + NADPH + H(+) [RHEA:12248]
Member: glutamate racemase (EC 5.1.1.3). Genes: murI (NRIC_15260, A0A4P5P6S3)
  L-glutamate = D-glutamate [RHEA:12813]
Member: UDP-N-acetylmuramoyl-L-alanine--D-glutamate ligase (EC 6.3.2.9). Genes: murD (NRIC_18590, A0A4P5PD77)
  UDP-N-acetyl-alpha-D-muramoyl-L-alanine + D-glutamate + ATP = UDP-N-acetyl-alpha-D-muramoyl-L-alanyl-D-glutamate + ADP + phosphate + H(+) [RHEA:16429]
Member: UDP-N-acetylglucosamine 1-carboxyvinyltransferase (EC 2.5.1.7). Genes: murA (NRIC_12880, A0A4P5P673), murAB (NRIC_00820, A0A4P5P7L6)
  phosphoenolpyruvate + UDP-N-acetyl-alpha-D-glucosamine = UDP-N-acetyl-3-O-(1-carboxyvinyl)-alpha-D-glucosamine + phosphate [RHEA:18681]
Member: phospho-N-acetylmuramoyl-pentapeptide-transferase (EC 2.7.8.13). Genes: mraY (NRIC_18600, A0A4V0WPI4)
  UDP-N-acetyl-alpha-D-muramoyl-L-alanyl-gamma-D-glutamyl-L-lysyl-D-alanyl-D-alanine + di-trans,octa-cis-undecaprenyl phosphate = Mur2Ac(oyl-L-Ala-gamma-D-Glu-L-Lys-D-Ala-D-Ala)-di-trans,octa-cis-undecaprenyl diphosphate + UMP [RHEA:21920]
Member: undecaprenyldiphospho-muramoylpentapeptide beta-N-acetylglucosaminyltransferase (EC 2.4.1.227). Genes: murG (NRIC_18580, A0A4P5P7M8)
  Mur2Ac(oyl-L-Ala-gamma-D-Glu-L-Lys-D-Ala-D-Ala)-di-trans,octa-cis-undecaprenyl diphosphate + UDP-N-acetyl-alpha-D-glucosamine = beta-D-GlcNAc-(1->4)-Mur2Ac(oyl-L-Ala-gamma-D-Glu-L-Lys-D-Ala-D-Ala)-di-trans,octa-cis-undecaprenyl diphosphate + UDP + H(+) [RHEA:23192]
Member: UDP-N-acetylmuramate--L-alanine ligase (EC 6.3.2.8). Genes: murC (NRIC_24070, A0A4P5PA62)
  UDP-N-acetyl-alpha-D-muramate + L-alanine + ATP = UDP-N-acetyl-alpha-D-muramoyl-L-alanine + ADP + phosphate + H(+) [RHEA:23372]
Member: UDP-N-acetylmuramoyl-tripeptide--D-alanyl-D-alanine ligase (EC 6.3.2.10). Genes: murF (NRIC_17880, A0A4P5P7F9)
  D-alanyl-D-alanine + UDP-N-acetyl-alpha-D-muramoyl-L-alanyl-gamma-D-glutamyl-meso-2,6-diaminopimelate + ATP = UDP-N-acetyl-alpha-D-muramoyl-L-alanyl-gamma-D-glutamyl-meso-2,6-diaminopimeloyl-D-alanyl-D-alanine + ADP + phosphate + H(+) [RHEA:28374]
  UDP-N-acetyl-alpha-D-muramoyl-L-alanyl-gamma-D-glutamyl-L-lysine + D-alanyl-D-alanine + ATP = UDP-N-acetyl-alpha-D-muramoyl-L-alanyl-gamma-D-glutamyl-L-lysyl-D-alanyl-D-alanine + ADP + phosphate + H(+) [RHEA:16085]
Member: lipid II isoglutaminyl synthase (glutamine-hydrolyzing) (EC 6.3.5.13); glutaminase (EC 3.5.1.2). Genes: cobQ_1 (NRIC_30200, A0A4V0WPV0)
  beta-D-GlcNAc-(1->4)-Mur2Ac(oyl-L-Ala-gamma-D-Glu-L-Lys-D-Ala-D-Ala)-di-trans,octa-cis-undecaprenyl diphosphate + L-glutamine + ATP + H2O = beta-D-GlcNAc-(1->4)-Mur2Ac(oyl-L-Ala-D-isoglutaminyl-L-Lys-D-Ala-D-Ala)-di-trans,octa-cis-undecaprenyl diphosphate + L-glutamate + ADP + phosphate + H(+) [RHEA:57928]
  L-glutamine + H2O = L-glutamate + NH4(+) [RHEA:15889]
Member: lipid II isoglutaminyl synthase (glutamine-hydrolyzing) (EC 6.3.5.13). Genes: murE (NRIC_30190, A0A4P5PFT4)
  beta-D-GlcNAc-(1->4)-Mur2Ac(oyl-L-Ala-gamma-D-Glu-L-Lys-D-Ala-D-Ala)-di-trans,octa-cis-undecaprenyl diphosphate + L-glutamine + ATP + H2O = beta-D-GlcNAc-(1->4)-Mur2Ac(oyl-L-Ala-D-isoglutaminyl-L-Lys-D-Ala-D-Ala)-di-trans,octa-cis-undecaprenyl diphosphate + L-glutamate + ADP + phosphate + H(+) [RHEA:57928]
  beta-D-GlcNAc-(1->4)-Mur2Ac(oyl-L-Ala-gamma-D-O-P-Glu-L-Lys-D-Ala-D-Ala)-di-trans,octa-cis-undecaprenyl diphosphate + NH4(+) = beta-D-GlcNAc-(1->4)-Mur2Ac(oyl-L-Ala-D-isoglutaminyl-L-Lys-D-Ala-D-Ala)-di-trans,octa-cis-undecaprenyl diphosphate + phosphate + H(+) [RHEA:57932]
  beta-D-GlcNAc-(1->4)-Mur2Ac(oyl-L-Ala-gamma-D-Glu-L-Lys-D-Ala-D-Ala)-di-trans,octa-cis-undecaprenyl diphosphate + ATP = beta-D-GlcNAc-(1->4)-Mur2Ac(oyl-L-Ala-gamma-D-O-P-Glu-L-Lys-D-Ala-D-Ala)-di-trans,octa-cis-undecaprenyl diphosphate + ADP [RHEA:59488]
Other members. Genes: NRIC_02410 (A0A4P5P428), murE2 (NRIC_10480, A0A4P5P5M9), dacA (NRIC_08200, A0A4V0WP80), NRIC_37000 (A0A4V0WQ18)

Pathway: peptidoglycan biosynthesis (cell wall biogenesis) in Enterococcus florum.
